3',5'-cyclic AMP degradation in Zosterops borbonicus

Class: Purine metabolism. Proteins placed by automatic annotation (unreviewed entries).

Sub-pathway: AMP from 3',5'-cyclic AMP
Step 1 of 1: 3',5'-cyclic-AMP phosphodiesterase (EC 3.1.4.53). Genes: HGM15179_018939 (A0A8K1FXW1), HGM15179_016297 (A0A8K1G2Z1), HGM15179_013562 (A0A8K1G8I6), HGM15179_011571 (A0A8K1GCS1), HGM15179_014310 (A0A8K1LG70), HGM15179_014311 (A0A8K1LG71)
  3',5'-cyclic AMP + H2O = AMP + H(+) [RHEA:25277]

Not placed at a step:
Other members. Genes: HGM15179_010525 (A0A8K1GE72)
